Organism: Flavobacterium album. Proteins placed by automatic annotation (unreviewed entries).

Sub-pathway: CMP-3-deoxy-D-manno-octulosonate from 3-deoxy-D-manno-octulosonate and CTP
Step 1 of 1: 3-deoxy-manno-octulosonate cytidylyltransferase (EC 2.7.7.38). Genes: kdsB (HYN59_13660, A0A2S1R0A3)
  3-deoxy-alpha-D-manno-oct-2-ulosonate + CTP = CMP-3-deoxy-beta-D-manno-octulosonate + diphosphate [RHEA:23448]

Pathway: CMP-3-deoxy-D-manno-octulosonate biosynthesis (nucleotide-sugar biosynthesis) in Flavobacterium album.
